OPUNC03G38860 targets (part 3 of 6)
Oryza punctata, PlantRegMap

Method: promoter scan with the factor's binding motif, no further support

Genes with the motif in their promoter, continued:
OPUNC03G18830, OPUNC03G18850, OPUNC03G18890, OPUNC03G18900, OPUNC03G18940, OPUNC03G18960, OPUNC03G18990, OPUNC03G19080, OPUNC03G19090, OPUNC03G19160, OPUNC03G19200, OPUNC03G19240, OPUNC03G19270, OPUNC03G19300, OPUNC03G19330, OPUNC03G19350, OPUNC03G19370, OPUNC03G19400, OPUNC03G19450, OPUNC03G19510, OPUNC03G19530, OPUNC03G19580, OPUNC03G19630, OPUNC03G19700, OPUNC03G19720,
OPUNC03G19820, OPUNC03G19830, OPUNC03G19840, OPUNC03G19860, OPUNC03G19870, OPUNC03G19880, OPUNC03G19920, OPUNC03G19940, OPUNC03G19950, OPUNC03G19960, OPUNC03G19980, OPUNC03G20050, OPUNC03G20110, OPUNC03G20130, OPUNC03G20150, OPUNC03G20190, OPUNC03G20240, OPUNC03G20270, OPUNC03G20330, OPUNC03G20400, OPUNC03G20410, OPUNC03G20420, OPUNC03G20430, OPUNC03G20450, OPUNC03G20480,
OPUNC03G20510, OPUNC03G20520, OPUNC03G20530, OPUNC03G20550, OPUNC03G20590, OPUNC03G20640, OPUNC03G20670, OPUNC03G20680, OPUNC03G20710, OPUNC03G20730, OPUNC03G20920, OPUNC03G20940, OPUNC03G21000, OPUNC03G21050, OPUNC03G21080, OPUNC03G21090, OPUNC03G21260, OPUNC03G21270, OPUNC03G21290, OPUNC03G21360, OPUNC03G21460, OPUNC03G21600, OPUNC03G21650, OPUNC03G21660, OPUNC03G21720,
OPUNC03G21730, OPUNC03G21760, OPUNC03G21770, OPUNC03G21870, OPUNC03G21930, OPUNC03G21940, OPUNC03G22050, OPUNC03G22070, OPUNC03G22160, OPUNC03G22260, OPUNC03G22330, OPUNC03G22380, OPUNC03G22450, OPUNC03G22460, OPUNC03G22590, OPUNC03G22610, OPUNC03G22620, OPUNC03G22630, OPUNC03G22650, OPUNC03G22660, OPUNC03G22670, OPUNC03G22680, OPUNC03G22700, OPUNC03G22710, OPUNC03G22740,
OPUNC03G22750, OPUNC03G22760, OPUNC03G22770, OPUNC03G22780, OPUNC03G22930, OPUNC03G22960, OPUNC03G22970, OPUNC03G22980, OPUNC03G23040, OPUNC03G23110, OPUNC03G23120, OPUNC03G23150, OPUNC03G23160, OPUNC03G23190, OPUNC03G23230, OPUNC03G23260, OPUNC03G23270, OPUNC03G23280, OPUNC03G23290, OPUNC03G23300, OPUNC03G23360, OPUNC03G23430, OPUNC03G23460, OPUNC03G23470, OPUNC03G23500,
OPUNC03G23580, OPUNC03G23610, OPUNC03G23680, OPUNC03G23700, OPUNC03G23710, OPUNC03G23750, OPUNC03G23810, OPUNC03G23850, OPUNC03G23860, OPUNC03G23880, OPUNC03G23930, OPUNC03G23940, OPUNC03G23980, OPUNC03G24110, OPUNC03G24140, OPUNC03G24160, OPUNC03G24190, OPUNC03G24200, OPUNC03G24280, OPUNC03G24300, OPUNC03G24310, OPUNC03G24380, OPUNC03G24400, OPUNC03G24430, OPUNC03G24450,
OPUNC03G24470, OPUNC03G24480, OPUNC03G24520, OPUNC03G24540, OPUNC03G24550, OPUNC03G24560, OPUNC03G24600, OPUNC03G24610, OPUNC03G24630, OPUNC03G24680, OPUNC03G24700, OPUNC03G24710, OPUNC03G24760, OPUNC03G24790, OPUNC03G24800, OPUNC03G24810, OPUNC03G24830, OPUNC03G24840, OPUNC03G24850, OPUNC03G24860, OPUNC03G24870, OPUNC03G24900, OPUNC03G24930, OPUNC03G24940, OPUNC03G24970,
OPUNC03G24980, OPUNC03G25030, OPUNC03G25080, OPUNC03G25090, OPUNC03G25130, OPUNC03G25140, OPUNC03G25160, OPUNC03G25170, OPUNC03G25180, OPUNC03G25200, OPUNC03G25250, OPUNC03G25270, OPUNC03G25300, OPUNC03G25310, OPUNC03G25320, OPUNC03G25340, OPUNC03G25390, OPUNC03G25400, OPUNC03G25410, OPUNC03G25420, OPUNC03G25460, OPUNC03G25480, OPUNC03G25500, OPUNC03G25670, OPUNC03G25690,
OPUNC03G25700, OPUNC03G25760, OPUNC03G25770, OPUNC03G25820, OPUNC03G25850, OPUNC03G25860, OPUNC03G25880, OPUNC03G25910, OPUNC03G25930, OPUNC03G25940, OPUNC03G25950, OPUNC03G25960, OPUNC03G25970, OPUNC03G26000, OPUNC03G26010, OPUNC03G26040, OPUNC03G26090, OPUNC03G26100, OPUNC03G26130, OPUNC03G26140, OPUNC03G26160, OPUNC03G26180, OPUNC03G26240, OPUNC03G26270, OPUNC03G26300,
OPUNC03G26340, OPUNC03G26350, OPUNC03G26370, OPUNC03G26390, OPUNC03G26400, OPUNC03G26420, OPUNC03G26440, OPUNC03G26470, OPUNC03G26480, OPUNC03G26490, OPUNC03G26510, OPUNC03G26520, OPUNC03G26530, OPUNC03G26560, OPUNC03G26600, OPUNC03G26610, OPUNC03G26630, OPUNC03G26700, OPUNC03G26710, OPUNC03G26740, OPUNC03G26770, OPUNC03G26800, OPUNC03G26820, OPUNC03G26870, OPUNC03G26880,
OPUNC03G26960, OPUNC03G26990, OPUNC03G27050, OPUNC03G27080, OPUNC03G27090, OPUNC03G27100, OPUNC03G27110, OPUNC03G27170, OPUNC03G27180, OPUNC03G27190, OPUNC03G27210, OPUNC03G27230, OPUNC03G27240, OPUNC03G27280, OPUNC03G27290, OPUNC03G27350, OPUNC03G27380, OPUNC03G27410, OPUNC03G27420, OPUNC03G27470, OPUNC03G27480, OPUNC03G27510, OPUNC03G27520, OPUNC03G27530, OPUNC03G27540,
OPUNC03G27560, OPUNC03G27570, OPUNC03G27620, OPUNC03G27630, OPUNC03G27640, OPUNC03G27680, OPUNC03G27690, OPUNC03G27700, OPUNC03G27710, OPUNC03G27720, OPUNC03G27730, OPUNC03G27800, OPUNC03G27810, OPUNC03G27820, OPUNC03G27840, OPUNC03G27850, OPUNC03G27860, OPUNC03G27950, OPUNC03G28050, OPUNC03G28110, OPUNC03G28130, OPUNC03G28170, OPUNC03G28190, OPUNC03G28200, OPUNC03G28230,
OPUNC03G28250, OPUNC03G28280, OPUNC03G28300, OPUNC03G28310, OPUNC03G28330, OPUNC03G28340, OPUNC03G28370, OPUNC03G28440, OPUNC03G28450, OPUNC03G28460, OPUNC03G28500, OPUNC03G28530, OPUNC03G28540, OPUNC03G28560, OPUNC03G28600, OPUNC03G28620, OPUNC03G28640, OPUNC03G28700, OPUNC03G28710, OPUNC03G28750, OPUNC03G28760, OPUNC03G28770, OPUNC03G28790, OPUNC03G28830, OPUNC03G28840,
OPUNC03G28860, OPUNC03G28880, OPUNC03G28970, OPUNC03G28980, OPUNC03G28990, OPUNC03G29010, OPUNC03G29050, OPUNC03G29080, OPUNC03G29120, OPUNC03G29150, OPUNC03G29160, OPUNC03G29170, OPUNC03G29180, OPUNC03G29240, OPUNC03G29270, OPUNC03G29280, OPUNC03G29340, OPUNC03G29380, OPUNC03G29390, OPUNC03G29400, OPUNC03G29410, OPUNC03G29420, OPUNC03G29430, OPUNC03G29440, OPUNC03G29450,
OPUNC03G29460, OPUNC03G29490, OPUNC03G29530, OPUNC03G29540, OPUNC03G29620, OPUNC03G29650, OPUNC03G29670, OPUNC03G29710, OPUNC03G29800, OPUNC03G29820, OPUNC03G29830, OPUNC03G29860, OPUNC03G29890, OPUNC03G29900, OPUNC03G29920, OPUNC03G29930, OPUNC03G29940, OPUNC03G29950, OPUNC03G29980, OPUNC03G29990, OPUNC03G30000, OPUNC03G30010, OPUNC03G30050, OPUNC03G30070, OPUNC03G30180,
OPUNC03G30200, OPUNC03G30220, OPUNC03G30240, OPUNC03G30250, OPUNC03G30330, OPUNC03G30390, OPUNC03G30420, OPUNC03G30430, OPUNC03G30450, OPUNC03G30460, OPUNC03G30480, OPUNC03G30510, OPUNC03G30540, OPUNC03G30570, OPUNC03G30580, OPUNC03G30590, OPUNC03G30610, OPUNC03G30620, OPUNC03G30640, OPUNC03G30660, OPUNC03G30670, OPUNC03G30760, OPUNC03G30770, OPUNC03G30780, OPUNC03G30790,
OPUNC03G30850, OPUNC03G30860, OPUNC03G30880, OPUNC03G30900, OPUNC03G30910, OPUNC03G30930, OPUNC03G30960, OPUNC03G30970, OPUNC03G30980, OPUNC03G31020, OPUNC03G31030, OPUNC03G31070, OPUNC03G31080, OPUNC03G31120, OPUNC03G31130, OPUNC03G31180, OPUNC03G31200, OPUNC03G31220, OPUNC03G31260, OPUNC03G31270, OPUNC03G31280, OPUNC03G31290, OPUNC03G31310, OPUNC03G31340, OPUNC03G31370,
OPUNC03G31380, OPUNC03G31390, OPUNC03G31410, OPUNC03G31440, OPUNC03G31460, OPUNC03G31470, OPUNC03G31510, OPUNC03G31590, OPUNC03G31600, OPUNC03G31630, OPUNC03G31640, OPUNC03G31660, OPUNC03G31670, OPUNC03G31730, OPUNC03G31740, OPUNC03G31750, OPUNC03G31770, OPUNC03G31790, OPUNC03G31850, OPUNC03G31910, OPUNC03G31930, OPUNC03G31940, OPUNC03G31990, OPUNC03G32000, OPUNC03G32010,
OPUNC03G32030, OPUNC03G32040, OPUNC03G32050, OPUNC03G32060, OPUNC03G32070, OPUNC03G32100, OPUNC03G32150, OPUNC03G32160, OPUNC03G32210, OPUNC03G32300, OPUNC03G32310, OPUNC03G32350, OPUNC03G32390, OPUNC03G32440, OPUNC03G32490, OPUNC03G32570, OPUNC03G32600, OPUNC03G32610, OPUNC03G32650, OPUNC03G32680, OPUNC03G32710, OPUNC03G32730, OPUNC03G32740, OPUNC03G32750, OPUNC03G32760,
OPUNC03G32800, OPUNC03G32810, OPUNC03G32860, OPUNC03G32870, OPUNC03G32880, OPUNC03G32890, OPUNC03G32900, OPUNC03G32950, OPUNC03G32970, OPUNC03G32980, OPUNC03G32990, OPUNC03G33040, OPUNC03G33060, OPUNC03G33070, OPUNC03G33080, OPUNC03G33100, OPUNC03G33140, OPUNC03G33160, OPUNC03G33170, OPUNC03G33180, OPUNC03G33200, OPUNC03G33230, OPUNC03G33250, OPUNC03G33260, OPUNC03G33270,
OPUNC03G33280, OPUNC03G33320, OPUNC03G33360, OPUNC03G33440, OPUNC03G33450, OPUNC03G33460, OPUNC03G33480, OPUNC03G33490, OPUNC03G33510, OPUNC03G33520, OPUNC03G33550, OPUNC03G33560, OPUNC03G33580, OPUNC03G33590, OPUNC03G33600, OPUNC03G33610, OPUNC03G33640, OPUNC03G33650, OPUNC03G33670, OPUNC03G33680, OPUNC03G33690, OPUNC03G33710, OPUNC03G33720, OPUNC03G33800, OPUNC03G33810,
OPUNC03G33820, OPUNC03G33840, OPUNC03G33850, OPUNC03G33860, OPUNC03G33880, OPUNC03G33900, OPUNC03G33920, OPUNC03G33960, OPUNC03G34010, OPUNC03G34020, OPUNC03G34050, OPUNC03G34090, OPUNC03G34100, OPUNC03G34110, OPUNC03G34160, OPUNC03G34170, OPUNC03G34200, OPUNC03G34210, OPUNC03G34250, OPUNC03G34270, OPUNC03G34280, OPUNC03G34320, OPUNC03G34330, OPUNC03G34360, OPUNC03G34370,
OPUNC03G34420, OPUNC03G34450, OPUNC03G34460, OPUNC03G34480, OPUNC03G34540, OPUNC03G34580, OPUNC03G34590, OPUNC03G34630, OPUNC03G34680, OPUNC03G34700, OPUNC03G34710, OPUNC03G34720, OPUNC03G34740, OPUNC03G34750, OPUNC03G34760, OPUNC03G34780, OPUNC03G34790, OPUNC03G34810, OPUNC03G34830, OPUNC03G34850, OPUNC03G34860, OPUNC03G34940, OPUNC03G34950, OPUNC03G34960, OPUNC03G34980,
OPUNC03G34990, OPUNC03G35050, OPUNC03G35090, OPUNC03G35100, OPUNC03G35160, OPUNC03G35200, OPUNC03G35210, OPUNC03G35240, OPUNC03G35270, OPUNC03G35340, OPUNC03G35350, OPUNC03G35370, OPUNC03G35460, OPUNC03G35470, OPUNC03G35480, OPUNC03G35500, OPUNC03G35510, OPUNC03G35520, OPUNC03G35540, OPUNC03G35590, OPUNC03G35620, OPUNC03G35630, OPUNC03G35680, OPUNC03G35710, OPUNC03G35740,
OPUNC03G35750, OPUNC03G35760, OPUNC03G35790, OPUNC03G35800, OPUNC03G35830, OPUNC03G35850, OPUNC03G35880, OPUNC03G35920, OPUNC03G35940, OPUNC03G35960, OPUNC03G36010, OPUNC03G36080, OPUNC03G36090, OPUNC03G36110, OPUNC03G36150, OPUNC03G36170, OPUNC03G36190, OPUNC03G36210, OPUNC03G36220, OPUNC03G36250, OPUNC03G36270, OPUNC03G36290, OPUNC03G36300, OPUNC03G36310, OPUNC03G36350,
OPUNC03G36360, OPUNC03G36400, OPUNC03G36420, OPUNC03G36430, OPUNC03G36440, OPUNC03G36490, OPUNC03G36510, OPUNC03G36520, OPUNC03G36540, OPUNC03G36550, OPUNC03G36590, OPUNC03G36600, OPUNC03G36620, OPUNC03G36630, OPUNC03G36680, OPUNC03G36700, OPUNC03G36730, OPUNC03G36740, OPUNC03G36770, OPUNC03G36780, OPUNC03G36790, OPUNC03G36820, OPUNC03G36830, OPUNC03G36850, OPUNC03G36860,
OPUNC03G36870, OPUNC03G36890, OPUNC03G36900, OPUNC03G36930, OPUNC03G36960, OPUNC03G36990, OPUNC03G37030, OPUNC03G37050, OPUNC03G37080, OPUNC03G37120, OPUNC03G37150, OPUNC03G37160, OPUNC03G37190, OPUNC03G37200, OPUNC03G37240, OPUNC03G37260, OPUNC03G37330, OPUNC03G37340, OPUNC03G37360, OPUNC03G37380, OPUNC03G37400, OPUNC03G37420, OPUNC03G37460, OPUNC03G37510, OPUNC03G37550,
OPUNC03G37560, OPUNC03G37570, OPUNC03G37630, OPUNC03G37650, OPUNC03G37660, OPUNC03G37680, OPUNC03G37700, OPUNC03G37710, OPUNC03G37720, OPUNC03G37760, OPUNC03G37790, OPUNC03G37810, OPUNC03G37820, OPUNC03G37830, OPUNC03G37850, OPUNC03G37860, OPUNC03G37880, OPUNC03G37920, OPUNC03G37970, OPUNC03G38000, OPUNC03G38030, OPUNC03G38040, OPUNC03G38050, OPUNC03G38080, OPUNC03G38110,
OPUNC03G38150, OPUNC03G38170, OPUNC03G38190, OPUNC03G38200, OPUNC03G38220, OPUNC03G38230, OPUNC03G38240, OPUNC03G38250, OPUNC03G38290, OPUNC03G38310, OPUNC03G38340, OPUNC03G38350, OPUNC03G38370, OPUNC03G38380, OPUNC03G38410, OPUNC03G38420, OPUNC03G38430, OPUNC03G38440, OPUNC03G38460, OPUNC03G38470, OPUNC03G38520, OPUNC03G38530, OPUNC03G38560, OPUNC03G38570, OPUNC03G38600,
OPUNC03G38640, OPUNC03G38670, OPUNC03G38730, OPUNC03G38750, OPUNC03G38770, OPUNC03G38780, OPUNC03G38800, OPUNC03G38810, OPUNC03G38820, OPUNC03G38830, OPUNC03G38850, OPUNC03G38900, OPUNC03G38920, OPUNC03G38960, OPUNC03G38980, OPUNC04G00020, OPUNC04G00030, OPUNC04G00070, OPUNC04G00090, OPUNC04G00140, OPUNC04G00190, OPUNC04G00220, OPUNC04G00270, OPUNC04G00290, OPUNC04G00310,
OPUNC04G00380, OPUNC04G00400, OPUNC04G00410, OPUNC04G00480, OPUNC04G00520, OPUNC04G00530, OPUNC04G00540, OPUNC04G00550, OPUNC04G00570, OPUNC04G00670, OPUNC04G00710, OPUNC04G00720, OPUNC04G00790, OPUNC04G00800, OPUNC04G00820, OPUNC04G00830, OPUNC04G00840, OPUNC04G00860, OPUNC04G00890, OPUNC04G00900, OPUNC04G00930, OPUNC04G00970, OPUNC04G00980, OPUNC04G01030, OPUNC04G01040,
OPUNC04G01080, OPUNC04G01270, OPUNC04G01280, OPUNC04G01380, OPUNC04G01390, OPUNC04G01410, OPUNC04G01460, OPUNC04G01470, OPUNC04G01480, OPUNC04G01560, OPUNC04G01680, OPUNC04G01710, OPUNC04G01770, OPUNC04G01870, OPUNC04G01890, OPUNC04G01920, OPUNC04G02040, OPUNC04G02130, OPUNC04G02160, OPUNC04G02170, OPUNC04G02180, OPUNC04G02210, OPUNC04G02240, OPUNC04G02270, OPUNC04G02280,
OPUNC04G02290, OPUNC04G02310, OPUNC04G02320, OPUNC04G02510, OPUNC04G02590, OPUNC04G02600, OPUNC04G02630, OPUNC04G02680, OPUNC04G02720, OPUNC04G02730, OPUNC04G02760, OPUNC04G02820, OPUNC04G02900, OPUNC04G02910, OPUNC04G02940, OPUNC04G02950, OPUNC04G03000, OPUNC04G03010, OPUNC04G03020, OPUNC04G03030, OPUNC04G03040, OPUNC04G03060, OPUNC04G03070, OPUNC04G03100, OPUNC04G03140,
OPUNC04G03310, OPUNC04G03360, OPUNC04G03380, OPUNC04G03430, OPUNC04G03510, OPUNC04G03630, OPUNC04G03640, OPUNC04G03650, OPUNC04G03710, OPUNC04G03740, OPUNC04G03840, OPUNC04G03880, OPUNC04G03960, OPUNC04G03970, OPUNC04G03980, OPUNC04G04000, OPUNC04G04040, OPUNC04G04100, OPUNC04G04180, OPUNC04G04210, OPUNC04G04220, OPUNC04G04260, OPUNC04G04300, OPUNC04G04310, OPUNC04G04350,
OPUNC04G04380, OPUNC04G04420, OPUNC04G04460, OPUNC04G04480, OPUNC04G04490, OPUNC04G04520, OPUNC04G04540, OPUNC04G04560, OPUNC04G04590, OPUNC04G04630, OPUNC04G04640, OPUNC04G04670, OPUNC04G04710, OPUNC04G04830, OPUNC04G04840, OPUNC04G04850, OPUNC04G04860, OPUNC04G04910, OPUNC04G05010, OPUNC04G05020, OPUNC04G05030, OPUNC04G05130, OPUNC04G05140, OPUNC04G05150, OPUNC04G05160,
OPUNC04G05180, OPUNC04G05220, OPUNC04G05260, OPUNC04G05270, OPUNC04G05290, OPUNC04G05300, OPUNC04G05320, OPUNC04G05370, OPUNC04G05400, OPUNC04G05470, OPUNC04G05540, OPUNC04G05600, OPUNC04G05620, OPUNC04G05640, OPUNC04G05690, OPUNC04G05740, OPUNC04G05750, OPUNC04G05780, OPUNC04G05790, OPUNC04G05800, OPUNC04G05810, OPUNC04G05860, OPUNC04G06060, OPUNC04G06110, OPUNC04G06130,
OPUNC04G06140, OPUNC04G06170, OPUNC04G06180, OPUNC04G06260, OPUNC04G06340, OPUNC04G06370, OPUNC04G06390, OPUNC04G06400, OPUNC04G06420, OPUNC04G06490, OPUNC04G06500, OPUNC04G06510, OPUNC04G06530, OPUNC04G06550, OPUNC04G06580, OPUNC04G06790, OPUNC04G06810, OPUNC04G06820, OPUNC04G06830, OPUNC04G06840, OPUNC04G06860, OPUNC04G06880, OPUNC04G06900, OPUNC04G06940, OPUNC04G06950,
OPUNC04G06960, OPUNC04G06970, OPUNC04G07010, OPUNC04G07020, OPUNC04G07040, OPUNC04G07070, OPUNC04G07080, OPUNC04G07110, OPUNC04G07120, OPUNC04G07130, OPUNC04G07140, OPUNC04G07150, OPUNC04G07160, OPUNC04G07170, OPUNC04G07290, OPUNC04G07300, OPUNC04G07340, OPUNC04G07380, OPUNC04G07570, OPUNC04G07600, OPUNC04G07630, OPUNC04G07640, OPUNC04G07650, OPUNC04G07660, OPUNC04G07690,
OPUNC04G07700, OPUNC04G07710, OPUNC04G07720, OPUNC04G07730, OPUNC04G07780, OPUNC04G07790, OPUNC04G07800, OPUNC04G07810, OPUNC04G07830, OPUNC04G07870, OPUNC04G07880, OPUNC04G07940, OPUNC04G07970, OPUNC04G07980, OPUNC04G08020, OPUNC04G08090, OPUNC04G08100, OPUNC04G08120, OPUNC04G08130, OPUNC04G08140, OPUNC04G08150, OPUNC04G08160, OPUNC04G08170, OPUNC04G08180, OPUNC04G08200,
OPUNC04G08230, OPUNC04G08240, OPUNC04G08270, OPUNC04G08340, OPUNC04G08350, OPUNC04G08400, OPUNC04G08430, OPUNC04G08490, OPUNC04G08500, OPUNC04G08520, OPUNC04G08580, OPUNC04G08610, OPUNC04G08620, OPUNC04G08630, OPUNC04G08670, OPUNC04G08690, OPUNC04G08720, OPUNC04G08760, OPUNC04G08780, OPUNC04G08820, OPUNC04G08830, OPUNC04G08840, OPUNC04G08860, OPUNC04G08910, OPUNC04G08930,
OPUNC04G08960, OPUNC04G08970, OPUNC04G09030, OPUNC04G09040, OPUNC04G09070, OPUNC04G09120, OPUNC04G09140, OPUNC04G09170, OPUNC04G09180, OPUNC04G09190, OPUNC04G09260, OPUNC04G09310, OPUNC04G09350, OPUNC04G09360, OPUNC04G09420, OPUNC04G09480, OPUNC04G09510, OPUNC04G09520, OPUNC04G09540, OPUNC04G09570, OPUNC04G09580, OPUNC04G09630, OPUNC04G09640, OPUNC04G09680, OPUNC04G09690,
OPUNC04G09740, OPUNC04G09760, OPUNC04G09780, OPUNC04G09900, OPUNC04G09910, OPUNC04G09950, OPUNC04G09960, OPUNC04G09980, OPUNC04G09990, OPUNC04G10030, OPUNC04G10040, OPUNC04G10070, OPUNC04G10090, OPUNC04G10110, OPUNC04G10120, OPUNC04G10170, OPUNC04G10200, OPUNC04G10220, OPUNC04G10230, OPUNC04G10260, OPUNC04G10270, OPUNC04G10280, OPUNC04G10330, OPUNC04G10340, OPUNC04G10350,
OPUNC04G10480, OPUNC04G10560, OPUNC04G10570, OPUNC04G10610, OPUNC04G10660, OPUNC04G10690, OPUNC04G10700, OPUNC04G10710, OPUNC04G10760, OPUNC04G10820, OPUNC04G10830, OPUNC04G10860, OPUNC04G10870, OPUNC04G10880, OPUNC04G10890, OPUNC04G10900, OPUNC04G10910, OPUNC04G10930, OPUNC04G10940, OPUNC04G10950, OPUNC04G10970, OPUNC04G10990, OPUNC04G11020, OPUNC04G11030, OPUNC04G11040,
OPUNC04G11050, OPUNC04G11060, OPUNC04G11070, OPUNC04G11110, OPUNC04G11140, OPUNC04G11150, OPUNC04G11180, OPUNC04G11210, OPUNC04G11240, OPUNC04G11250, OPUNC04G11280, OPUNC04G11290, OPUNC04G11300, OPUNC04G11330, OPUNC04G11350, OPUNC04G11360, OPUNC04G11370, OPUNC04G11380, OPUNC04G11390, OPUNC04G11440, OPUNC04G11450, OPUNC04G11470, OPUNC04G11480, OPUNC04G11490, OPUNC04G11500,
OPUNC04G11510, OPUNC04G11590, OPUNC04G11600, OPUNC04G11620, OPUNC04G11640, OPUNC04G11680, OPUNC04G11710, OPUNC04G11720, OPUNC04G11730, OPUNC04G11820, OPUNC04G11840, OPUNC04G11860, OPUNC04G11870, OPUNC04G11890, OPUNC04G11910, OPUNC04G11930, OPUNC04G11960, OPUNC04G11970, OPUNC04G12040, OPUNC04G12160, OPUNC04G12180, OPUNC04G12190, OPUNC04G12230, OPUNC04G12250, OPUNC04G12270,
OPUNC04G12330, OPUNC04G12400, OPUNC04G12430, OPUNC04G12480, OPUNC04G12540, OPUNC04G12550, OPUNC04G12570, OPUNC04G12630, OPUNC04G12720, OPUNC04G12730, OPUNC04G12740, OPUNC04G12770, OPUNC04G12780, OPUNC04G12790, OPUNC04G12810, OPUNC04G12820, OPUNC04G12850, OPUNC04G12910, OPUNC04G12930, OPUNC04G12970, OPUNC04G13010, OPUNC04G13020, OPUNC04G13040, OPUNC04G13050, OPUNC04G13080,
OPUNC04G13120, OPUNC04G13130, OPUNC04G13140, OPUNC04G13230, OPUNC04G13280, OPUNC04G13320, OPUNC04G13400, OPUNC04G13410, OPUNC04G13450, OPUNC04G13550, OPUNC04G13580, OPUNC04G13590, OPUNC04G13650, OPUNC04G13660, OPUNC04G13670, OPUNC04G13680, OPUNC04G13690, OPUNC04G13700, OPUNC04G13710, OPUNC04G13720, OPUNC04G13740, OPUNC04G13760, OPUNC04G13800, OPUNC04G13810, OPUNC04G13830,
OPUNC04G13850, OPUNC04G13860, OPUNC04G13880, OPUNC04G13890, OPUNC04G13970, OPUNC04G13990, OPUNC04G14010, OPUNC04G14020, OPUNC04G14050, OPUNC04G14060, OPUNC04G14080, OPUNC04G14090, OPUNC04G14130, OPUNC04G14170, OPUNC04G14190, OPUNC04G14250, OPUNC04G14280, OPUNC04G14290, OPUNC04G14330, OPUNC04G14350, OPUNC04G14370, OPUNC04G14380, OPUNC04G14470, OPUNC04G14510, OPUNC04G14540,
OPUNC04G14550, OPUNC04G14560, OPUNC04G14640, OPUNC04G14650, OPUNC04G14660, OPUNC04G14670, OPUNC04G14680, OPUNC04G14690, OPUNC04G14740, OPUNC04G14780, OPUNC04G14790, OPUNC04G14810, OPUNC04G14880, OPUNC04G14970, OPUNC04G14980, OPUNC04G15000, OPUNC04G15020, OPUNC04G15090, OPUNC04G15110, OPUNC04G15120, OPUNC04G15230, OPUNC04G15240, OPUNC04G15250, OPUNC04G15270, OPUNC04G15300,
OPUNC04G15310, OPUNC04G15330, OPUNC04G15340, OPUNC04G15360, OPUNC04G15370, OPUNC04G15380, OPUNC04G15440, OPUNC04G15450, OPUNC04G15520, OPUNC04G15550, OPUNC04G15570, OPUNC04G15630, OPUNC04G15660, OPUNC04G15680, OPUNC04G15750, OPUNC04G15780, OPUNC04G15790, OPUNC04G15830, OPUNC04G15840, OPUNC04G15850, OPUNC04G15870, OPUNC04G15900, OPUNC04G15920, OPUNC04G15930, OPUNC04G15950,
OPUNC04G15970, OPUNC04G16000, OPUNC04G16020, OPUNC04G16030, OPUNC04G16040, OPUNC04G16060, OPUNC04G16120, OPUNC04G16130, OPUNC04G16170, OPUNC04G16210, OPUNC04G16270, OPUNC04G16280, OPUNC04G16290, OPUNC04G16320, OPUNC04G16380, OPUNC04G16400, OPUNC04G16410, OPUNC04G16420, OPUNC04G16440, OPUNC04G16460, OPUNC04G16520, OPUNC04G16530, OPUNC04G16560, OPUNC04G16570, OPUNC04G16590,
OPUNC04G16600, OPUNC04G16610, OPUNC04G16630, OPUNC04G16640, OPUNC04G16680, OPUNC04G16700, OPUNC04G16710, OPUNC04G16720, OPUNC04G16860, OPUNC04G16880, OPUNC04G16890, OPUNC04G16930, OPUNC04G16970, OPUNC04G17100, OPUNC04G17120, OPUNC04G17140, OPUNC04G17150, OPUNC04G17180, OPUNC04G17190, OPUNC04G17200, OPUNC04G17210, OPUNC04G17280, OPUNC04G17300, OPUNC04G17320, OPUNC04G17340,
OPUNC04G17360, OPUNC04G17380, OPUNC04G17400, OPUNC04G17460, OPUNC04G17500, OPUNC04G17520, OPUNC04G17620, OPUNC04G17650, OPUNC04G17670, OPUNC04G17710, OPUNC04G17750, OPUNC04G17770, OPUNC04G17780, OPUNC04G17790, OPUNC04G17800, OPUNC04G17830, OPUNC04G17910, OPUNC04G17920, OPUNC04G17930, OPUNC04G18040, OPUNC04G18050, OPUNC04G18070, OPUNC04G18080, OPUNC04G18170, OPUNC04G18180,
OPUNC04G18190, OPUNC04G18200, OPUNC04G18220, OPUNC04G18230, OPUNC04G18250, OPUNC04G18260, OPUNC04G18280, OPUNC04G18290, OPUNC04G18300, OPUNC04G18390, OPUNC04G18410, OPUNC04G18420, OPUNC04G18470, OPUNC04G18480, OPUNC04G18510, OPUNC04G18570, OPUNC04G18620, OPUNC04G18640, OPUNC04G18650, OPUNC04G18750, OPUNC04G18860, OPUNC04G18890, OPUNC04G18910, OPUNC04G18920, OPUNC04G19070,
OPUNC04G19080, OPUNC04G19090, OPUNC04G19140, OPUNC04G19150, OPUNC04G19160, OPUNC04G19190, OPUNC04G19320, OPUNC04G19360, OPUNC04G19380, OPUNC04G19470, OPUNC04G19490, OPUNC04G19530, OPUNC04G19600, OPUNC04G19630, OPUNC04G19640, OPUNC04G19680, OPUNC04G19760, OPUNC04G19810, OPUNC04G19860, OPUNC04G19940, OPUNC04G19950, OPUNC04G19960, OPUNC04G20080, OPUNC04G20100, OPUNC04G20110,
OPUNC04G20160, OPUNC04G20180, OPUNC04G20220, OPUNC04G20230, OPUNC04G20310, OPUNC04G20340, OPUNC04G20350, OPUNC04G20470, OPUNC04G20610, OPUNC04G20620, OPUNC04G20650, OPUNC04G20680, OPUNC04G20700, OPUNC04G20800, OPUNC04G20840, OPUNC04G20900, OPUNC04G20920, OPUNC04G20950, OPUNC04G20980, OPUNC04G21010, OPUNC04G21050, OPUNC04G21100, OPUNC04G21110, OPUNC04G21120, OPUNC04G21130,
OPUNC04G21170, OPUNC04G21190, OPUNC04G21220, OPUNC04G21230, OPUNC04G21250, OPUNC04G21300, OPUNC04G21380, OPUNC04G21400, OPUNC04G21470, OPUNC04G21490, OPUNC04G21510, OPUNC04G21520, OPUNC04G21560, OPUNC04G21570, OPUNC04G21640, OPUNC04G21660, OPUNC04G21710, OPUNC04G21750, OPUNC04G21760, OPUNC04G21770, OPUNC04G21810, OPUNC04G21820, OPUNC04G21870, OPUNC04G21920, OPUNC04G21930,
OPUNC04G21940, OPUNC04G21970, OPUNC04G21980, OPUNC04G21990, OPUNC04G22080, OPUNC04G22120, OPUNC04G22160, OPUNC04G22180, OPUNC04G22210, OPUNC04G22220, OPUNC04G22260, OPUNC04G22310, OPUNC04G22320, OPUNC04G22380, OPUNC04G22390, OPUNC04G22400, OPUNC04G22450, OPUNC04G22470, OPUNC04G22510, OPUNC04G22530, OPUNC04G22540, OPUNC04G22590, OPUNC04G22600, OPUNC04G22610, OPUNC04G22660,
OPUNC04G22790, OPUNC04G22800, OPUNC04G22810, OPUNC04G22820, OPUNC04G22840, OPUNC04G22890, OPUNC04G22900, OPUNC04G22910, OPUNC04G22930, OPUNC04G22960, OPUNC04G22980, OPUNC04G22990, OPUNC04G23010, OPUNC04G23020, OPUNC04G23030, OPUNC04G23040, OPUNC04G23050, OPUNC04G23060, OPUNC04G23110, OPUNC04G23140, OPUNC04G23160, OPUNC04G23170, OPUNC04G23180, OPUNC04G23280, OPUNC04G23310,
OPUNC04G23350, OPUNC04G23420, OPUNC04G23450, OPUNC04G23460, OPUNC04G23470, OPUNC04G23480, OPUNC04G23510, OPUNC04G23530, OPUNC04G23540, OPUNC04G23600, OPUNC04G23610, OPUNC04G23620, OPUNC04G23650, OPUNC04G23730, OPUNC04G23840, OPUNC04G23900, OPUNC04G23930, OPUNC04G23990, OPUNC04G24040, OPUNC04G24060, OPUNC04G24090, OPUNC04G24100, OPUNC04G24140, OPUNC04G24200, OPUNC04G24210,
OPUNC04G24220, OPUNC04G24230, OPUNC04G24280, OPUNC04G24300, OPUNC04G24310, OPUNC04G24380, OPUNC04G24420, OPUNC04G24430, OPUNC04G24440, OPUNC04G24450, OPUNC04G24480, OPUNC04G24520, OPUNC04G24550, OPUNC04G24570, OPUNC04G24590, OPUNC04G24610, OPUNC04G24620, OPUNC04G24650, OPUNC04G24660, OPUNC04G24670, OPUNC04G24690, OPUNC04G24700, OPUNC04G24730, OPUNC04G24830, OPUNC04G24860,
OPUNC04G24870, OPUNC04G24910, OPUNC04G24920, OPUNC04G24930, OPUNC04G24960, OPUNC04G24970, OPUNC04G24980, OPUNC04G25020, OPUNC04G25050, OPUNC04G25060, OPUNC04G25130, OPUNC04G25140, OPUNC04G25170, OPUNC04G25190, OPUNC04G25260, OPUNC04G25270, OPUNC04G25300, OPUNC04G25310, OPUNC04G25320, OPUNC04G25380, OPUNC04G25410, OPUNC04G25460, OPUNC04G25500, OPUNC04G25540, OPUNC04G25570,
OPUNC04G25590, OPUNC04G25600, OPUNC04G25610, OPUNC04G25650, OPUNC04G25660, OPUNC04G25690, OPUNC04G25730, OPUNC04G25780, OPUNC04G25830, OPUNC04G25850, OPUNC04G25860, OPUNC04G25870, OPUNC04G25880, OPUNC04G25910, OPUNC04G25930, OPUNC04G25960, OPUNC04G26010, OPUNC04G26030, OPUNC04G26060, OPUNC04G26070, OPUNC04G26200, OPUNC04G26270, OPUNC04G26290, OPUNC04G26380, OPUNC04G26420,
OPUNC04G26430, OPUNC04G26440, OPUNC04G26490, OPUNC04G26500, OPUNC04G26510, OPUNC04G26560, OPUNC04G26570, OPUNC04G26580, OPUNC04G26620, OPUNC04G26640, OPUNC04G26650, OPUNC04G26660, OPUNC04G26680, OPUNC04G26690, OPUNC04G26720, OPUNC04G26740, OPUNC04G26760, OPUNC04G26820, OPUNC04G26840, OPUNC04G26860, OPUNC04G26880, OPUNC04G26930, OPUNC04G26950, OPUNC04G26980, OPUNC04G27060,
OPUNC04G27070, OPUNC04G27090, OPUNC04G27100, OPUNC04G27120, OPUNC04G27170, OPUNC04G27190, OPUNC04G27230, OPUNC04G27240, OPUNC04G27290, OPUNC04G27380, OPUNC04G27400, OPUNC04G27410, OPUNC04G27440, OPUNC04G27450, OPUNC04G27460, OPUNC04G27470, OPUNC04G27530, OPUNC04G27580, OPUNC04G27590, OPUNC04G27600, OPUNC04G27610, OPUNC04G27650, OPUNC04G27660, OPUNC04G27670, OPUNC04G27710,
OPUNC04G27730, OPUNC04G27750, OPUNC04G27770, OPUNC04G27800, OPUNC04G27810, OPUNC04G27830, OPUNC04G27850, OPUNC04G27860, OPUNC04G27870, OPUNC04G27900, OPUNC04G27940, OPUNC04G27980, OPUNC04G28070, OPUNC04G28160, OPUNC04G28210, OPUNC04G28280, OPUNC04G28310, OPUNC04G28340, OPUNC04G28350, OPUNC04G28400, OPUNC04G28410, OPUNC04G28420, OPUNC04G28460, OPUNC05G00090, OPUNC05G00100,
OPUNC05G00120, OPUNC05G00150, OPUNC05G00170, OPUNC05G00200, OPUNC05G00210, OPUNC05G00220, OPUNC05G00230, OPUNC05G00260, OPUNC05G00270, OPUNC05G00290, OPUNC05G00320, OPUNC05G00400, OPUNC05G00420, OPUNC05G00450, OPUNC05G00490, OPUNC05G00510, OPUNC05G00550, OPUNC05G00600, OPUNC05G00610, OPUNC05G00620, OPUNC05G00630, OPUNC05G00640, OPUNC05G00650, OPUNC05G00660, OPUNC05G00690,
OPUNC05G00700, OPUNC05G00730, OPUNC05G00750, OPUNC05G00760, OPUNC05G00780, OPUNC05G00790, OPUNC05G00800, OPUNC05G00810, OPUNC05G00850, OPUNC05G00870, OPUNC05G00880, OPUNC05G00900, OPUNC05G00910, OPUNC05G00950, OPUNC05G00960, OPUNC05G00990, OPUNC05G01000, OPUNC05G01030, OPUNC05G01040, OPUNC05G01050, OPUNC05G01080, OPUNC05G01090, OPUNC05G01120, OPUNC05G01130, OPUNC05G01140,
OPUNC05G01180, OPUNC05G01200, OPUNC05G01240, OPUNC05G01290, OPUNC05G01400, OPUNC05G01440, OPUNC05G01480, OPUNC05G01510, OPUNC05G01520, OPUNC05G01530, OPUNC05G01590, OPUNC05G01600, OPUNC05G01640, OPUNC05G01650, OPUNC05G01670, OPUNC05G01750, OPUNC05G01770, OPUNC05G01810, OPUNC05G01830, OPUNC05G01850, OPUNC05G01860, OPUNC05G01890, OPUNC05G01930, OPUNC05G01940, OPUNC05G01980,
OPUNC05G01990, OPUNC05G02000, OPUNC05G02040, OPUNC05G02060, OPUNC05G02100, OPUNC05G02140, OPUNC05G02190, OPUNC05G02200, OPUNC05G02260, OPUNC05G02350, OPUNC05G02390, OPUNC05G02440, OPUNC05G02490, OPUNC05G02510, OPUNC05G02550, OPUNC05G02570, OPUNC05G02650, OPUNC05G02660, OPUNC05G02670, OPUNC05G02720, OPUNC05G02810, OPUNC05G02830, OPUNC05G02840, OPUNC05G02850, OPUNC05G02870,
OPUNC05G02880, OPUNC05G02900, OPUNC05G02920, OPUNC05G02930, OPUNC05G02950, OPUNC05G02980, OPUNC05G02990, OPUNC05G03020, OPUNC05G03030, OPUNC05G03050, OPUNC05G03060, OPUNC05G03070, OPUNC05G03080, OPUNC05G03100, OPUNC05G03150, OPUNC05G03190, OPUNC05G03220, OPUNC05G03240, OPUNC05G03250, OPUNC05G03280, OPUNC05G03290, OPUNC05G03300, OPUNC05G03320, OPUNC05G03330, OPUNC05G03340,
OPUNC05G03350, OPUNC05G03370, OPUNC05G03390, OPUNC05G03400, OPUNC05G03410, OPUNC05G03430, OPUNC05G03450, OPUNC05G03470, OPUNC05G03500, OPUNC05G03510, OPUNC05G03540, OPUNC05G03550, OPUNC05G03620, OPUNC05G03640, OPUNC05G03650, OPUNC05G03670, OPUNC05G03680, OPUNC05G03720, OPUNC05G03740, OPUNC05G03760, OPUNC05G03810, OPUNC05G03860, OPUNC05G03930, OPUNC05G04010, OPUNC05G04020,
OPUNC05G04030, OPUNC05G04040, OPUNC05G04060, OPUNC05G04070, OPUNC05G04090, OPUNC05G04120, OPUNC05G04190, OPUNC05G04230, OPUNC05G04270, OPUNC05G04280, OPUNC05G04360, OPUNC05G04400, OPUNC05G04410, OPUNC05G04590, OPUNC05G04640, OPUNC05G04650, OPUNC05G04660, OPUNC05G04670, OPUNC05G04690, OPUNC05G04700, OPUNC05G04710, OPUNC05G04750, OPUNC05G04770, OPUNC05G04780, OPUNC05G04790,
OPUNC05G04810, OPUNC05G04850, OPUNC05G04890, OPUNC05G04900, OPUNC05G04910, OPUNC05G04920, OPUNC05G04930, OPUNC05G04940, OPUNC05G04950, OPUNC05G04960, OPUNC05G04980, OPUNC05G04990, OPUNC05G05010, OPUNC05G05030, OPUNC05G05040, OPUNC05G05070, OPUNC05G05110, OPUNC05G05120, OPUNC05G05170, OPUNC05G05210, OPUNC05G05250, OPUNC05G05290, OPUNC05G05300, OPUNC05G05340, OPUNC05G05350,
OPUNC05G05360, OPUNC05G05390, OPUNC05G05410, OPUNC05G05500, OPUNC05G05520, OPUNC05G05530, OPUNC05G05540, OPUNC05G05630, OPUNC05G05640, OPUNC05G05710, OPUNC05G05720, OPUNC05G05730, OPUNC05G05760, OPUNC05G05890, OPUNC05G05900, OPUNC05G05920, OPUNC05G05930, OPUNC05G05950, OPUNC05G05960, OPUNC05G05980, OPUNC05G05990, OPUNC05G06010, OPUNC05G06020, OPUNC05G06050, OPUNC05G06080,
OPUNC05G06100, OPUNC05G06140, OPUNC05G06160, OPUNC05G06170, OPUNC05G06190, OPUNC05G06240, OPUNC05G06350, OPUNC05G06380, OPUNC05G06390, OPUNC05G06430, OPUNC05G06440, OPUNC05G06480, OPUNC05G06490, OPUNC05G06540, OPUNC05G06560, OPUNC05G06580, OPUNC05G06620, OPUNC05G06630, OPUNC05G06650, OPUNC05G06700, OPUNC05G06740, OPUNC05G06770, OPUNC05G06800, OPUNC05G06840, OPUNC05G06870,
OPUNC05G06940, OPUNC05G06950, OPUNC05G07010, OPUNC05G07110, OPUNC05G07180, OPUNC05G07190, OPUNC05G07200, OPUNC05G07210, OPUNC05G07220, OPUNC05G07240, OPUNC05G07270, OPUNC05G07290, OPUNC05G07310, OPUNC05G07360, OPUNC05G07390, OPUNC05G07400, OPUNC05G07540, OPUNC05G07550, OPUNC05G07570, OPUNC05G07620, OPUNC05G07650, OPUNC05G07680, OPUNC05G07690, OPUNC05G07710, OPUNC05G07740
